One subsystem of 1076744.3 (emmamglass/ProbioticsAndWomensHealth), a genome-scale metabolic model of Allofranklinella schreckenbergeri: 3 reactions and 2 genes.
The model file names no subsystems; reactions are grouped by the subsystem or pathway that their identifiers have in BiGG, VMH, KEGG or MetaCyc, so a group may be only a fragment of its pathway.
Identifiers like lmir:NCTC12852_01467 are KEGG genes, often of other species, which seem to stand in for this genome's matching genes.

1. ATP:lipoate adenylyltransferase, EC 2.7.7.63
   (R)-Lipoic acid + ATP => PPi + Lipoyl-AMP  (cytosol)
   Genes: lmir:NCTC12852_01467

2. rxn07585, EC 2.7.7.63
   Lipoyl-AMP + Apoprotein <=> AMP + 2 H+ + Protein N6-(lipoyl)lysine  (cytosol)
   Genes: lmir:NCTC12852_01467

3. octanoyl-[acp]:protein N6-octanoyltransferase, EC 2.3.1.181
   Apoprotein + Octanoyl-ACP <=> Protein N6-(octanoyl)lysine + H+ + ACP  (cytosol)
   Genes: pkt:AT984_22115

Subsystem: Lipoic acid metabolism